Organism: Xylaria hypoxylon. Proteins placed by automatic annotation (unreviewed entries).

Sub-pathway: phosphatidylglycerol from CDP-diacylglycerol
Step 1 of 2: CDP-diacylglycerol--glycerol-3-phosphate 1-phosphatidyltransferase (EC 2.7.8.5). Genes: E0Z10_g10256 (A0A4Z0YIE3)
  a CDP-1,2-diacyl-sn-glycerol + sn-glycerol 3-phosphate = a 1,2-diacyl-sn-glycero-3-phospho-(1'-sn-glycero-3'-phosphate) + CMP + H(+) [RHEA:12593]

Pathway: phosphatidylglycerol biosynthesis (phospholipid metabolism) in Xylaria hypoxylon.
